# Protein homeostasis > ubiquitin-proteasome system > N-degron pathways > Pro/N-degron pathway > GID ubiquitination complex > component GID5

Organism: Trifolium pratense
Source: MapMan bin assignment (PLAZA 5.0)

Genes assigned to this bin (1):
- TPR.G1262

Identifier: 19.2.1.3.1.5
Parent bin: Protein homeostasis > ubiquitin-proteasome system > N-degron pathways > Pro/N-degron pathway > GID ubiquitination complex
